Organism: Manihot esculenta
Source: MapMan bin assignment (MapMan store resource 540)

Genes assigned to this bin (2):
- LOC110612776 (chaperone protein dnaJ 8, chloroplastic)
- LOC110626966 (chaperone protein dnaJ 8, chloroplastic)

MapMan bin: Protein translocation > chloroplast > outer envelope TOC translocation system > regulatory factor (Toc12)
Identifier: 23.1.2.5
Parent bin: Protein translocation > chloroplast > outer envelope TOC translocation system
